Histidine metabolism in Geminocystis herdmanii PCC 6308
Subsystem of EMBL GEMs Geminocystis herdmanii PCC 6308, a genome-scale metabolic model of Geminocystis herdmanii PCC 6308. It holds 10 reactions and 11 genes.
The model file names no subsystems; reactions are grouped by the subsystem or pathway that their identifiers have in BiGG, VMH, KEGG or MetaCyc, so a group may be only a fragment of its pathway.

reaction | equation | compartment | EC | gene rule | PMID
PRPPS: Phosphoribosylpyrophosphate synthetase | ATP + Alpha-D-Ribose 5-phosphate <=> AMP + H+ + 5-Phospho-alpha-D-ribose 1-diphosphate | cytosol | 2.7.6.1 | WP_026102113.1 | -
ATPPRT: ATP phosphoribosyltransferase | ATP + 5-Phospho-alpha-D-ribose 1-diphosphate => Diphosphate + 1-(5-Phosphoribosyl)-ATP | cytosol | 2.4.2.17 | WP_017293662.1 | -
PRATPP: Phosphoribosyl-ATP pyrophosphatase | H2O + 1-(5-Phosphoribosyl)-ATP => H+ + Diphosphate + 1-(5-Phosphoribosyl)-AMP | cytosol | 3.6.1.31 | WP_017295584.1 | -
PRAMPC: Phosphoribosyl-AMP cyclohydrolase | H2O + 1-(5-Phosphoribosyl)-AMP => 1-(5-Phosphoribosyl)-5-[(5-phosphoribosylamino)methylideneamino]imidazole-4-carboxamide | cytosol | 3.5.4.19 | WP_017292946.1 or WP_017295584.1 | -
PRMICI: 1-(5-phosphoribosyl)-5-[(5-phosphoribosylamino)methylideneamino)imidazole-4-carboxamide isomerase | 1-(5-Phosphoribosyl)-5-[(5-phosphoribosylamino)methylideneamino]imidazole-4-carboxamide <=> 5-[(5-phospho-1-deoxyribulos-1-ylamino)methylideneamino]-1-(5-phosphoribosyl)imidazole-4-carboxamide | cytosol | 5.3.1.16 | WP_017294781.1 | -
IG3PS: Imidazole-glycerol-3-phosphate synthase | L-Glutamine + 5-[(5-phospho-1-deoxyribulos-1-ylamino)methylideneamino]-1-(5-phosphoribosyl)imidazole-4-carboxamide => 5-Amino-1-(5-Phospho-D-ribosyl)imidazole-4-carboxamide + D-erythro-1-(Imidazol-4-yl)glycerol 3-phosphate + L-Glutamate + H+ | cytosol | 4.1.3.- | WP_017295106.1 or WP_017295236.1 | -
IGPDH: Imidazoleglycerol-phosphate dehydratase | D-erythro-1-(Imidazol-4-yl)glycerol 3-phosphate => H2O + 3-(Imidazol-4-yl)-2-oxopropyl phosphate | cytosol | 4.2.1.19 | WP_017294282.1 | -
HSTPT: Histidinol-phosphate transaminase | L-Glutamate + 3-(Imidazol-4-yl)-2-oxopropyl phosphate => 2-Oxoglutarate + L-Histidinol phosphate | cytosol | 2.6.1.9 | WP_017296284.1 | -
HISTP: Histidinol-phosphatase | H2O + L-Histidinol phosphate => L-Histidinol + Phosphate | cytosol | 3.1.3.15 | WP_017294173.1 | -
HISTD: Histidinol dehydrogenase | H2O + L-Histidinol + 2 Nicotinamide adenine dinucleotide => 3 H+ + L-Histidine + 2 Nicotinamide adenine dinucleotide - reduced | cytosol | 1.1.1.23 | WP_017293478.1 | -